Pectin degradation in Salipiger profundus

Class: Glycan metabolism. Proteins placed by automatic annotation (unreviewed entries).

Sub-pathway: 2-dehydro-3-deoxy-D-gluconate from pectin
Step 4 of 5: 5-dehydro-4-deoxy-D-glucuronate isomerase (EC 5.3.1.17). Genes: kduI (Ga0080559_TMP370, A0A1U7DCK0)
  5-dehydro-4-deoxy-D-glucuronate = 3-deoxy-D-glycero-2,5-hexodiulosonate [RHEA:23896]
